ASF1A: predicted functional interactions
Reactome functional interaction network. Organism: Homo sapiens.

- ASF1A has a predicted functional interaction (classifier score) with ARID1A (0.92), ARID1B (0.93), ARID2 (0.89), ASF1B (0.97), ATAD2 (0.91), ATAD5 (0.93), ATRX (0.89), BAZ1B (0.89), BLM (0.93), BRD1 (0.88), BRD2 (0.97), BRIP1 (0.89), BRPF1 (0.94), CDAN1 (0.93), CHAF1A (0.97), CHAF1B (0.98), CHD6 (0.94), CHD7 (0.89), CHD8 (0.94), CLSPN (0.93), DOT1L (0.93), H2AZ1 (0.88), H3-3A (0.96), H3-4 (0.89), H3C1 (0.96), H3C15 (0.93), H4C1 (0.92), HAT1 (0.94), HDAC4 (0.90), HINFP (0.88), HMGN2 (0.90), INO80B (0.92), KAT8 (0.92), MCM2 (0.92), MORF4L2 (0.90), MSL3 (0.93), MTA2 (0.89), NCOA6 (0.89), NCOR1 (0.93), NSD1 (0.89), NSD3 (0.89), PHF2 (0.91), RBBP4 (0.99), RBBP5 (0.90), RBBP7 (0.93), RNF169 (0.89), SAFB (0.88), SMARCA1 (0.93), SMARCA4 (0.95), SMARCB1 (0.93), SMARCC1 (0.98), SMARCC2 (0.98), SRCAP (0.95), SSRP1 (0.92), TAF1 (0.89), TLK1 (0.91), TLK2 (0.91), UBN2 (0.93).